# CSNK2A2
Organism: Homo sapiens
Evidence: text mining, prediction, high-throughput screens or automatic expansion of pathway diagrams; not curated as such by hand
Identifier: P19784
Protein name: Casein kinase II subunit alpha'

Text-mined or predicted regulation:
CTCF (Transcriptional repressor CTCF) induces transcription of CSNK2A2 [ExTRI, PAZAR, DoRothEA confidence D; PMID 15733852]
HHEX (Hematopoietically-expressed homeobox protein HHEX) induces transcription of CSNK2A2 [ExTRI; PMID 22844093]
MAFB (Transcription factor MafB) induces transcription of CSNK2A2 [ExTRI; PMID 21383183]
PDX1 (Pancreas/duodenum homeobox protein 1) induces transcription of CSNK2A2 [ExTRI; PMID 24126110]
SP3 (Transcription factor Sp3) induces transcription of CSNK2A2 [ExTRI; PMID 18793716]
STAT1 (Signal transducer and activator of transcription 1-alpha/beta) induces transcription of CSNK2A2 [ExTRI; PMID 17255531]
TP53 (Cellular tumor antigen p53) induces transcription of CSNK2A2 [ExTRI; PMID 16882692]
ZNF236 (Zinc finger protein 236) induces transcription of CSNK2A2 [ExTRI; PMID 24126110]
Transcription factors without a cited paper, each regulates transcription of CSNK2A2: CEBPA, EGR1, FOS, HNF4A, MITF, ZNF263 [PAZAR, DoRothEA confidence D]; NFIC, NFKB1 [RegNetwork, TRED, DoRothEA confidence D]